Organism: Microthlaspi erraticum. Proteins placed by automatic annotation (unreviewed entries).

Sub-pathway: 5-amino-6-(D-ribitylamino)uracil from GTP
Step 1 of 4: GTP cyclohydrolase II (EC 3.5.4.25). Genes: MERR_LOCUS19400 (A0A6D2IUB7), MERR_LOCUS22065 (A0A6D2J5L2)
  GTP + 4 H2O = 2,5-diamino-6-hydroxy-4-(5-phosphoribosylamino)-pyrimidine + formate + 2 phosphate + 3 H(+) [RHEA:23704]
Step 3 of 4: 5-amino-6-(5-phosphoribosylamino)uracil reductase (EC 1.1.1.193). Genes: MERR_LOCUS14997 (A0A6D2ICM7)
  5-amino-6-(5-phospho-D-ribitylamino)uracil + NADP(+) = 5-amino-6-(5-phospho-D-ribosylamino)uracil + NADPH + H(+) [RHEA:17845]
  2,5-diamino-6-hydroxy-4-(5-phosphoribosylamino)-pyrimidine + H2O = 2,5,6-triamino-4-hydroxypyrimidine + D-ribose 5-phosphate [RHEA:23436]
  5-amino-6-(5-phospho-D-ribosylamino)uracil + H2O = 5,6-diaminouracil + D-ribose 5-phosphate [RHEA:55020]

Sub-pathway: riboflavin from 2-hydroxy-3-oxobutyl phosphate and 5-amino-6-(D-ribitylamino)uracil
Step 1 of 2: 6,7-dimethyl-8-ribityllumazine synthase (EC 2.5.1.78). Genes: MERR_LOCUS37786 (A0A6D2KC05)
  (2S)-2-hydroxy-3-oxobutyl phosphate + 5-amino-6-(D-ribitylamino)uracil = 6,7-dimethyl-8-(1-D-ribityl)lumazine + phosphate + 2 H2O + H(+) [RHEA:26152]

Not placed at a step:
Other members. Genes: MERR_LOCUS7051 (A0A6D2HYU6), MERR_LOCUS41825 (A0A6D2KJD1)

Pathway: riboflavin biosynthesis (cofactor biosynthesis) in Microthlaspi erraticum.
